Clusters of the STRING functional association network
Organism: Lysobacter enzymogenes

Mostly uncharacterized, incl. DNA replication, and RNA-splicing ligase, RtcB: GLE_0088, GLE_0091, GLE_0092, GLE_0093, GLE_1224, GLE_1225, kptA, GLE_1476, GLE_1477, GLE_1478, GLE_1479, GLE_1480, GLE_1481, GLE_1482, GLE_1484, GLE_1487, GLE_1523, GLE_1524, GLE_1583, GLE_1585, GLE_1586, GLE_1587, GLE_1588, GLE_1589, GLE_1591, GLE_1592, GLE_2087, GLE_2285, GLE_2286, GLE_2287, GLE_2289, GLE_2290, GLE_2291, GLE_2292, GLE_2323, GLE_2767, GLE_4271, GLE_4274, GLE_4348, GLE_4349, GLE_4350, GLE_4505, GLE_4506, GLE_4507, GLE_4678, GLE_4679, GLE_4680, GLE_4681, GLE_4820, GLE_4821, GLE_4822, GLE_4823, GLE_4824, GLE_5206, GLE_5207
Mostly uncharacterized, incl. RNA-splicing ligase, RtcB, and Site of DNA damage: GLE_0088, GLE_0091, GLE_0092, GLE_0093, GLE_1224, GLE_1225, kptA, GLE_1523, GLE_1524, GLE_1583, GLE_1585, GLE_1586, GLE_1587, GLE_1588, GLE_1589, GLE_1591, GLE_1592, GLE_2087, GLE_2285, GLE_2286, GLE_2287, GLE_2289, GLE_2290, GLE_2291, GLE_2292, GLE_2323, GLE_2767, GLE_4271, GLE_4274, GLE_4348, GLE_4349, GLE_4350, GLE_4505, GLE_4506, GLE_4507, GLE_4678, GLE_4679, GLE_4680, GLE_4681, GLE_4820, GLE_4821, GLE_4822, GLE_4823, GLE_4824, GLE_5206, GLE_5207
Mostly uncharacterized, incl. RNA-splicing ligase, RtcB, and Site of DNA damage: GLE_0088, GLE_0091, GLE_0092, GLE_0093, GLE_1224, GLE_1225, kptA, GLE_1523, GLE_1524, GLE_1592, GLE_2087, GLE_2285, GLE_2286, GLE_2287, GLE_2289, GLE_2290, GLE_2291, GLE_2292, GLE_2323, GLE_2767, GLE_4348, GLE_4349, GLE_4350, GLE_4505, GLE_4506, GLE_4507, GLE_4678, GLE_4679, GLE_4680, GLE_4681, GLE_4820, GLE_4821, GLE_4822, GLE_4823, GLE_4824, GLE_5206, GLE_5207
Mostly uncharacterized, incl. RNA-splicing ligase, RtcB, and DNA replication: GLE_0088, GLE_0091, GLE_0092, GLE_0093, GLE_1224, GLE_1225, kptA, GLE_1523, GLE_1524, GLE_1592, GLE_2087, GLE_2285, GLE_2286, GLE_2287, GLE_2289, GLE_2290, GLE_2291, GLE_2292, GLE_2323, GLE_2767, GLE_4348, GLE_4349, GLE_4350, GLE_4505, GLE_4506, GLE_4507, GLE_4678, GLE_4679, GLE_4680, GLE_4681, GLE_5206, GLE_5207
Mostly uncharacterized, incl. RNA-splicing ligase, RtcB, and Macro domain: GLE_0088, GLE_0091, GLE_0092, GLE_0093, GLE_1224, GLE_1225, kptA, GLE_1592, GLE_2323, GLE_4348, GLE_4349, GLE_4350, GLE_4678, GLE_4679, GLE_4680, GLE_4681
Mixed, incl. Uncharacterised conserved protein UCP028520, and Site of DNA damage: GLE_0088, GLE_0091, GLE_0092, GLE_0093, kptA, GLE_1592
Mixed, incl. RNA-splicing ligase, RtcB, and Stomatin/HflK family: GLE_4348, GLE_4349, GLE_4350, GLE_4678, GLE_4679, GLE_4680, GLE_4681
Mostly uncharacterized, incl. FG-GAP repeat, and Magnesium chelatase activity: GLE_1523, GLE_1524, GLE_2087, GLE_2285, GLE_2286, GLE_2287, GLE_2289, GLE_2290, GLE_2291, GLE_2292, GLE_2767, GLE_4505, GLE_4506, GLE_4507, GLE_5206, GLE_5207
Mostly uncharacterized, incl. Magnesium chelatase activity, and AAA domain (dynein-related subfamily): GLE_2087, GLE_2285, GLE_2286, GLE_2287, GLE_2289, GLE_2290, GLE_2291, GLE_2292, GLE_2767, GLE_5206, GLE_5207
Mixed, incl. Magnesium chelatase activity, and AAA domain (dynein-related subfamily): GLE_2287, GLE_2289, GLE_2290, GLE_2291, GLE_2292
Mixed, incl. Holliday junction helicase complex, and Horizontal gene transfer: comF, GLE_0236, GLE_0237, smg, dprA, GLE_0355, def, fmt, recG, GLE_3036, ruvB, GLE_4059, kup, ruvA, ruvC, GLE_4063, GLE_4064
Mixed, incl. FG-GAP repeat, and Protein tyrosine phosphatase activity: GLE_1523, GLE_1524, GLE_4505, GLE_4506, GLE_4507
Mixed, incl. ADP-ribosylglycohydrolase, and Protein of unknown function DUF2909: GLE_4820, GLE_4821, GLE_4822, GLE_4823, GLE_4824
Mixed, incl. Horizontal gene transfer, and ATP-dependent DNA helicase RecG/Transcription-repair-coupling factor: comF, GLE_0236, GLE_0237, dprA, recG, GLE_3036
Mixed, incl. Ribbon-helix-helix, and Band 7 domain: GLE_1585, GLE_1586, GLE_1587, GLE_1588, GLE_1589, GLE_1591
Mixed, incl. uroporphyrin-III C-methyltransferase activity, and Hydrolase activity, acting on glycosyl bonds: GLE_1479, GLE_1480, GLE_1481, GLE_1482, GLE_1484
Mixed, incl. Integrase, catalytic core, and ArsC family: GLE_0209, GLE_1027, GLE_1107, hslO, mtgA, GLE_1110, GLE_1111, GLE_1206, GLE_1610, GLE_1611, arsC, GLE_3147, GLE_3246, GLE_3247, GLE_3248, GLE_3356, GLE_3357, map, GLE_3361, GLE_3686, GLE_3687, arsH, arsC-2, GLE_3855, arsR, GLE_4011, GLE_4012, arsB, arsC-3, arsH-2, chr, GLE_4017, GLE_4018, GLE_4034, GLE_4294, GLE_4295, GLE_4694, GLE_4695, GLE_4696, GLE_4697, GLE_5240, GLE_5241, GLE_5242
Mixed, incl. Integrase, catalytic core, and ArsC family: GLE_0209, GLE_1206, GLE_1610, GLE_1611, arsC, GLE_3147, GLE_3356, GLE_3357, map, GLE_3361, GLE_3686, GLE_3687, arsH, arsC-2, GLE_3855, arsR, GLE_4011, GLE_4012, arsB, arsC-3, arsH-2, chr, GLE_4017, GLE_4018, GLE_4034, GLE_4294, GLE_4295, GLE_4694, GLE_4695, GLE_4696, GLE_4697
Mixed, incl. ArsC family, and Transposase IS30-like HTH domain: GLE_1206, arsC, GLE_3147, GLE_3356, GLE_3357, map, GLE_3361, GLE_3686, GLE_3687, arsH, arsC-2, GLE_3855, arsR, GLE_4011, GLE_4012, arsB, arsC-3, arsH-2, chr, GLE_4017, GLE_4018, GLE_4034, GLE_4694, GLE_4695, GLE_4696, GLE_4697
Mixed, incl. Response to arsenic-containing substance, and Arsenate resistance ArsH: GLE_3686, GLE_3687, arsH, arsC-2, arsR, GLE_4011, GLE_4012, arsB, arsC-3, arsH-2, chr, GLE_4017, GLE_4018
Response to arsenic-containing substance, and Arsenate resistance ArsH: GLE_4012, arsB, arsC-3, arsH-2, chr
Mixed, incl. ArsC family, and Transposase IS30-like HTH domain: arsC, GLE_3356, GLE_3357, map, GLE_3361, GLE_3855, GLE_4034, GLE_4694, GLE_4695, GLE_4696, GLE_4697
Mixed, incl. ArsC family, and Thioredoxin: arsC, GLE_3356, GLE_3357, map, GLE_3361, GLE_4695
Mixed, incl. Integrase, catalytic core, and Polysaccharide biosynthesis C-terminal domain: GLE_1027, GLE_1107, hslO, mtgA, GLE_1110, GLE_1111, GLE_3246, GLE_3247, GLE_3248, GLE_5240, GLE_5241, GLE_5242
Mixed, incl. 4-amino-4-deoxy-alpha-L-arabinopyranosyl undecaprenyl phosphate metabolic process, and Cellular response to heat: GLE_1107, hslO, mtgA, GLE_1110, GLE_1111, GLE_3246
Mixed, incl. Secretion by the type IV secretion system, and Pertussis: virB6, GLE_0099, GLE_0100, fasD, GLE_0102, GLE_0103, GLE_0104, GLE_0483, GLE_1543, GLE_1544, GLE_1977, GLE_1978, GLE_1979, GLE_2028, GLE_2056, GLE_2057, GLE_2058, traH, GLE_2060, GLE_2061, virD4, virB6-2, GLE_2813, GLE_2814, virB4, virB3, virB2, virB1, virB11, virB10, virB9, virB8, virB7, GLE_4162, GLE_4433, GLE_5257, GLE_5258, GLE_5259, GLE_5260, GLE_5261, GLE_5447, GLE_5449, GLE_5450, GLE_5451, GLE_5452, GLE_5453, GLE_5454, GLE_5455, GLE_5456, GLE_5457, GLE_5458, GLE_5459, GLE_5461, GLE_5463
Mixed, incl. Pertussis, and Protein folding chaperone: GLE_0099, GLE_0100, fasD, GLE_0102, GLE_0103, GLE_0104, GLE_0483, GLE_2028, GLE_4162, GLE_4433, GLE_5257, GLE_5258, GLE_5259, GLE_5260, GLE_5261, GLE_5447, GLE_5449, GLE_5450, GLE_5451, GLE_5452, GLE_5453, GLE_5454, GLE_5455, GLE_5456, GLE_5457, GLE_5458, GLE_5459, GLE_5461, GLE_5463
Mixed, incl. Pertussis, and Spore coat protein U: GLE_0099, GLE_0100, fasD, GLE_0102, GLE_0103, GLE_0104, GLE_0483, GLE_2028, GLE_4162, GLE_4433, GLE_5447, GLE_5449, GLE_5450, GLE_5451, GLE_5452, GLE_5453, GLE_5454, GLE_5455, GLE_5456, GLE_5457, GLE_5458, GLE_5459, GLE_5461, GLE_5463
Mixed, incl. Pertussis, and Spore coat protein U: GLE_0099, GLE_0100, fasD, GLE_0102, GLE_0103, GLE_0483, GLE_2028, GLE_4162, GLE_4433, GLE_5455, GLE_5456, GLE_5457, GLE_5458, GLE_5459
Pertussis: GLE_4433, GLE_5455, GLE_5456, GLE_5457, GLE_5459
Spore coat protein U, and PapD-like superfamily: GLE_0100, fasD, GLE_0102, GLE_0103, GLE_4162
Mixed, incl. Proteinase inhibitor I78, and Phosphorylase superfamily: GLE_5447, GLE_5449, GLE_5450, GLE_5451, GLE_5452, GLE_5453, GLE_5454
Mixed, incl. Chaperone-mediated protein folding, and Immunoglobulin-like fold: GLE_5257, GLE_5258, GLE_5259, GLE_5260, GLE_5261
Secretion by the type IV secretion system, and Bacterial secretion system: virB6, GLE_1543, GLE_1544, GLE_2056, GLE_2057, GLE_2058, traH, GLE_2060, GLE_2061, virD4, virB6-2, GLE_2813, GLE_2814, virB4, virB3, virB2, virB1, virB11, virB10, virB9, virB8, virB7
Mixed, incl. Secretion by the type IV secretion system, and Transglycosylase SLT domain: virB6, GLE_1543, GLE_1544, virD4, virB6-2, GLE_2813, GLE_2814, virB4, virB3, virB2, virB1, virB11, virB10, virB9, virB8, virB7
Holliday junction resolvase complex, and Four-way junction helicase activity: ruvB, ruvA, ruvC, GLE_4063, GLE_4064
Secretion by the type IV secretion system, and Transglycosylase SLT domain: virD4, virB6-2, virB4, virB3, virB2, virB1, virB11, virB10, virB9, virB8, virB7
Secretion by the type IV secretion system: virB6-2, virB4, virB3, virB11, virB8
Mixed, incl. Domain of unknown function DUF4189, and Plasmid conjugal transfer TrbL/VirB6: GLE_2056, GLE_2057, GLE_2058, traH, GLE_2060, GLE_2061
Mostly uncharacterized, incl. Amyloid fibril formation, and Pectin lyase fold: GLE_0077, GLE_0078, GLE_0079, GLE_0480, GLE_0481, GLE_0520, GLE_0521, GLE_0522, GLE_0523, GLE_0524, ytfF, GLE_1271, GLE_1272, GLE_1273, GLE_1274, GLE_1275, GLE_1277, GLE_1279, GLE_1280, GLE_1284, GLE_2697, GLE_2698, GLE_2699, GLE_2700, GLE_3158, GLE_3160, GLE_3987, GLE_3988, GLE_3989, GLE_3990, GLE_5288, GLE_5289, GLE_5290, GLE_5291, GLE_5292, GLE_5293, GLE_5294
